Organism: Peptostreptococcus CBA3647, genome GCF_027125355.1 (Clostridia); 4 of 8 orthologous groups of one pathway present.

- PdxB, 4-phosphoerythronate dehydrogenase (COG1052; EC 1.1.1.290): O0R46_RS02480 (WP_269312011.1, 330 aa), O0R46_RS08715 (WP_269311368.1, 333 aa)
- dxs, Deoxyxylulose-5-phosphate synthase (COG1154; EC 2.2.1.7): O0R46_RS04015 (WP_269312296.1, 640 aa)
- pdxK, Pyridoxal/pyridoxine/pyridoxamine kinase (COG2240; EC 2.7.1.35): O0R46_RS04225 (WP_269312338.1, 274 aa)
- SNZ1, Pyridoxal 5'-phosphate synthase subunit PdxS (COG0214; EC 4.3.3.6): O0R46_RS02405 (WP_269312522.1, 291 aa)
Not found in this genome: pdxA (COG1995), pdxJ (COG0854), pdxH (COG0259), SNZ2 (COG0311)

Pathway or system: Pyridoxal phosphate biosynthesis.
